Lipoic acid metabolism - Anoxybacillus dikiliensis
KEGG pathway anox00785
Organism: Anoxybacillus dikiliensis (Prokaryotes > Bacteria > Bacilli > Anoxybacillus)
Derived from the reference map by orthology, which does not show that the pathway is active here.
Only part of this genome's gene assignments is listed here.
Class: Metabolism > Metabolism of cofactors and vitamins

## Glycine cleavage system (module M00621, partly present)
1) Glycine + Lipoylprotein => [Protein]-S8-aminomethyldihydrolipoyllysine + CO2. Reaction R03425.
2) [Protein]-S8-aminomethyldihydrolipoyllysine + Tetrahydrofolate <=> Dihydrolipoylprotein + 5,10-Methylenetetrahydrofolate + Ammonia (R04125, EC 2.1.2.10). Catalysed by glycine cleavage system T protein (aminomethyltransferase): gcvT (ACPF7I_09675).
3) Dihydrolipoylprotein <=> Lipoylprotein. Dihydrolipoylprotein + NAD+ <=> Lipoylprotein + NADH + H+ (R03815, EC 1.8.1.4). Catalysed by dihydrolipoyl dehydrogenase: lpdA (ACPF7I_04755), lpdA (ACPF7I_09430).
4) From the substrate of step 2: Glycine + Tetrahydrofolate => Ammonia + 5,10-Methylenetetrahydrofolate. Glycine + Tetrahydrofolate + NAD+ <=> 5,10-Methylenetetrahydrofolate + Ammonia + CO2 + NADH + H+ (R01221, EC 1.4.1.27). Catalysed by dihydrolipoyl dehydrogenase: lpdA; glycine cleavage system T protein (aminomethyltransferase): gcvT.

## Further reactions
- Enzyme N6-(dihydrolipoyl)lysine <=> Enzyme N6-(lipoyl)lysine. Enzyme N6-(dihydrolipoyl)lysine + NAD+ <=> Enzyme N6-(lipoyl)lysine + NADH + H+ (R07618, EC 1.8.1.4). Catalysed by dihydrolipoyl dehydrogenase: lpdA.
